Pyrimidine catabolism in Lachnospiraceae nov ERR1022303
Subsystem of AGORA2 Lachnospiraceae nov ERR1022303, a genome-scale metabolic model of Lachnospiraceae nov ERR1022303, version 2.01. It holds 5 reactions and 6 genes.
Reactions are grouped by the subsystem they have in other AGORA2 strains.

1. DCMP Deaminase, EC 3.5.4.12
   dCMP + H2O + H+ <-> dUMP + Ammonium  (cytoplasm)
   Genes: ERR1022303.contigs.RAST.CDS.625
   Rhea 22927; KEGG R01663; MetaNetX MNXR97185

2. Dihydropyrimidinase (5, 6-Dihydrouracil), EC 3.5.2.2
   5,6-dihydrouracil + H2O -> N-carbamoyl-beta-alaninate + H+  (cytoplasm)
   Genes: ERR1022303.contigs.RAST.CDS.2367
   Rhea 16124; KEGG R02269; MetaNetX MNXR97432

3. Dihydropyrimidinase (Dihydrothymine), EC 3.5.2.2
   5,6-dihydrothymine + H2O -> 3-Ureidoisobutyrate + H+  (cytoplasm)
   Genes: ERR1022303.contigs.RAST.CDS.2367
   MetaNetX MNXR97433

4. DUTP Diphosphatase, EC 3.6.1.-, 3.6.1.23, 3.6.1.9
   dUTP + H2O -> dUMP + H+ + Diphosphate  (cytoplasm)
   Genes: ERR1022303.contigs.RAST.CDS.2250 or ERR1022303.contigs.RAST.CDS.2685 or ERR1022303.contigs.RAST.CDS.3144
   Rhea 10251; KEGG R02100; MetaNetX MNXR97822

5. P1,P4-Bis(5-nucleosyl)-tetraphosphate nucleotidohydrolase, EC 3.6.1.17
   H2O + P1,P4-Bis(5-uridyl) tetraphosphate; UppppU <-> 2 H+ + UMP + UTP  (cytoplasm)
   Genes: ERR1022303.contigs.RAST.CDS.921
   MetaNetX MNXR73713

Genes: ERR1022303.contigs.RAST.CDS.625, ERR1022303.contigs.RAST.CDS.2367, ERR1022303.contigs.RAST.CDS.2250, ERR1022303.contigs.RAST.CDS.2685, ERR1022303.contigs.RAST.CDS.3144, ERR1022303.contigs.RAST.CDS.921